mRNA decay by 3' to 5' exoribonuclease

Organism: Mus musculus
Source: Reactome R-MMU-429958; GO: nuclear-transcribed mRNA catabolic process, deadenylation-dependent decay (GO:0000288)

Inferred computationally, by protein orthology, from the curated human pathway; names of forms and residue numbers follow that pathway's proteins.

References, PMID: 16141059, 11283721, 14749774, 17245413, 19239894, 15475613

Part of: Deadenylation-dependent mRNA decay

Steps in order:

Step 1. Exosome Complex hydrolyzes mRNA by 3' to 5' exoribonuclease digestion
H2O + mature mRNA (eukaryotic, capped and deadenylated) -> AMP + GMP + UMP + capped oligoribonucleotide + CMP
Compartment: cytosol
Catalysed by: Exosome:SKI complex, 3'-5'-RNA exonuclease activity (active unit: DIS3) (EC 3.1.13)
Where:
  GMP = guanosine 5'-monophosphate(2-)
  UMP = uridine 5'-monophosphate(2-)
  CMP = cytidine 5'-monophosphate(2-)
  Exosome:SKI complex = complex of SKI complex, Exosome Complex, HBS1L
  SKI complex = complex of SKIV2L (Skic2), 2 Skic8, Skic3
  Exosome Complex = complex of Exosome Ring Hexamer, EXOSC2, DIS3, EXOSC3, EXOSC1
  Exosome Ring Hexamer = complex of EXOSC6, EXOSC8(1-276), EXOSC9, EXOSC5, EXOSC4, EXOSC7
References, PMID: 19225159, 16141059, 15231747, 11283721, 17174896, 14749774, 17545563, 17245413, 19239894, 15475613, 19060886
Follows, from another pathway: PARN deadenylates mRNA (in Deadenylation of mRNA); CCR4-NOT complex deadenylates mRNA (in Deadenylation of mRNA)
Next: step 2

Step 2. DCPS scavenges the 7-methylguanosine cap of mRNA
H2O + capped oligoribonucleotide -> 7MGMP + oligoribonucleotide with a 5'-diphosphate
Compartment: cytosol
Catalysed by: DCPS, RNA exonuclease activity
Where:
  7MGMP = 7-methylguanosine 5'-phosphate(1+)
References, PMID: 18441014, 16141059, 15769464, 11283721, 15068804, 14749774, 17245413, 19239894, 15273322, 15475613
Next: step 3

Step 3. NT5C3B hydrolyses 7MGP to 7MG
7MGMP + H2O -> 7MG + Pi
Compartment: cytosol
Catalysed by: NT5C3B, 5'-nucleotidase activity (EC 3.1.3.5)
Where:
  7MG = 7-methylguanosine
References, PMID: 23223233

Participating genes (16): Dcps, Dis3, Exosc1, Exosc2, Exosc3, Exosc4, Exosc5, Exosc6, Exosc7, Exosc8, Exosc9, Hbs1l, Nt5c3b, Skic2, Skic3, Skic8